5-phospho-alpha-D-ribose 1-diphosphate biosynthesis in Streptomyces sedi

Class: Metabolic intermediate biosynthesis. Proteins placed by automatic annotation (unreviewed entries).

Sub-pathway: 5-phospho-alpha-D-ribose 1-diphosphate from D-ribose 5-phosphate (route I)
Step 1 of 1: ribose-phosphate diphosphokinase (EC 2.7.6.1). Genes: prs (FH715_22935, A0A5C4USV3)
  D-ribose 5-phosphate + ATP = 5-phospho-alpha-D-ribose 1-diphosphate + AMP + H(+) [RHEA:15609]
